Porphyrin metabolism - Caulobacter sp. K31
KEGG pathway cak00860
Organism: Caulobacter sp. K31 (Prokaryotes > Bacteria > Alphaproteobacteria > Caulobacter)
Projected from a reference pathway through KEGG orthologs, so not all of it need apply to this organism.
Class: Metabolism > Metabolism of cofactors and vitamins

[Heme biosynthesis, plants and bacteria, glutamate => heme (module M00121, partly present)]
1. L-Glutamate => L-Glutamyl-tRNA(Glu). tRNA(Glu) + L-Glutamate + ATP <=> L-Glutamyl-tRNA(Glu) + Diphosphate + AMP (R05578, EC 6.1.1.17). Catalysed by glutamyl-tRNA synthetase: Caul_2786.
2. L-Glutamyl-tRNA(Glu) => (S)-4-Amino-5-oxopentanoate. Reaction R04109. No gene is listed for this step.
3. (S)-4-Amino-5-oxopentanoate => 5-Aminolevulinate. 5-Aminolevulinate <=> (S)-4-Amino-5-oxopentanoate (R02272, EC 5.4.3.8). Catalysed by glutamate-1-semialdehyde 2,1-aminomutase: Caul_3953.
4. 5-Aminolevulinate => Porphobilinogen. 2 5-Aminolevulinate <=> Porphobilinogen + 2 H2O (R00036, EC 4.2.1.24). Catalysed by porphobilinogen synthase: Caul_3057.
5. Porphobilinogen => Hydroxymethylbilane. 4 Porphobilinogen + H2O <=> Hydroxymethylbilane + 4 Ammonia (R00084, EC 2.5.1.61). Catalysed by hydroxymethylbilane synthase: Caul_0118.
6. Hydroxymethylbilane => Uroporphyrinogen III. Hydroxymethylbilane <=> Uroporphyrinogen III + H2O (R03165, EC 4.2.1.75). Catalysed by uroporphyrinogen-III synthase: Caul_0119.
7. Uroporphyrinogen III => Coproporphyrinogen III. Uroporphyrinogen III <=> Coproporphyrinogen III + 4 CO2 (R03197, EC 4.1.1.37). Catalysed by uroporphyrinogen decarboxylase: Caul_5016.
8. Coproporphyrinogen III => Protoporphyrinogen IX. Coproporphyrinogen III + Oxygen <=> Protoporphyrinogen IX + 2 CO2 + 2 H2O (R03220, EC 1.3.3.3). Catalysed by coproporphyrinogen III oxidase: Caul_0699. Alternatively: Coproporphyrinogen III + 2 S-Adenosyl-L-methionine <=> Protoporphyrinogen IX + 2 CO2 + 2 L-Methionine + 2 5'-Deoxyadenosine (R06895, EC 1.3.98.3). Catalysed by oxygen-independent coproporphyrinogen III oxidase: Caul_3872.
9. Protoporphyrinogen IX => Protoporphyrin. Protoporphyrinogen IX + 3 Acceptor <=> Protoporphyrin + 3 Reduced acceptor (R12605, EC 1.3.99.-). Catalysed by protoporphyrinogen IX oxidase: Caul_5018.
10. Protoporphyrin => Heme. Protoporphyrin + Fe2+ <=> Heme + 2 H+ (R00310, EC 4.98.1.1). Catalysed by protoporphyrin/coproporphyrin ferrochelatase: Caul_5017.

[Cobalamin biosynthesis, cobyrinate a,c-diamide => cobalamin (module M00122, partly present)]
1. Cob(II)yrinate a,c diamide => Adenosyl cobyrinate a,c diamide. 2 ATP + 2 Cob(II)yrinate a,c diamide + [Reduced NADPH---hemoprotein reductase] <=> 2 Triphosphate + 2 Adenosyl cobyrinate a,c diamide + [Oxidized NADPH---hemoprotein reductase] (R12184, EC 2.5.1.17). Catalysed by cob(I)alamin adenosyltransferase: Caul_1049; cob(I)alamin adenosyltransferase: Caul_2737.
2. Adenosyl cobyrinate a,c diamide => Adenosyl cobyrinate hexaamide. Adenosyl cobyrinate a,c diamide + 4 L-Glutamine + 4 ATP + 4 H2O <=> Adenosyl cobyrinate hexaamide + 4 L-Glutamate + 4 Orthophosphate + 4 ADP (R05225, EC 6.3.5.10). Catalysed by adenosylcobyric acid synthase: Caul_2617.
3. Adenosyl cobyrinate hexaamide => Adenosyl cobinamide. ATP + Adenosyl cobyrinate hexaamide + (R)-1-Aminopropan-2-ol <=> ADP + Orthophosphate + Adenosyl cobinamide (R07302, EC 6.3.1.10). Catalysed by cobalamin biosynthesis protein CobC: Caul_2736; adenosylcobinamide-phosphate synthase: Caul_2741.
4. Adenosyl cobinamide => Adenosyl cobinamide phosphate. Adenosyl cobinamide + ATP <=> Adenosyl cobinamide phosphate + ADP (R05221, EC 2.7.1.156). Catalysed by adenosylcobinamide kinase / adenosylcobinamide-phosphate guanylyltransferase: Caul_2734. Alternatively: Adenosyl cobinamide + GTP <=> Adenosyl cobinamide phosphate + GDP (R06558, EC 2.7.1.156). Catalysed by adenosylcobinamide kinase / adenosylcobinamide-phosphate guanylyltransferase: Caul_2734.
- Alternative to steps 3-4: Adenosyl cobyrinate hexaamide => Adenosyl cobinamide phosphate. Adenosyl cobyrinate hexaamide + D-1-Aminopropan-2-ol O-phosphate + ATP <=> Adenosyl cobinamide phosphate + ADP + Orthophosphate (R06529, EC 6.3.1.10). Catalysed by cobalamin biosynthesis protein CobC: Caul_2736; adenosylcobinamide-phosphate synthase: Caul_2741.
5. Adenosyl cobinamide phosphate => Adenosine-GDP-cobinamide. Adenosyl cobinamide phosphate + GTP <=> Adenosine-GDP-cobinamide + Diphosphate (R05222, EC 2.7.7.62). Catalysed by adenosylcobinamide kinase / adenosylcobinamide-phosphate guanylyltransferase: Caul_2734.
6. New starting compound: Dimethylbenzimidazole => N1-(5-Phospho-alpha-D-ribosyl)-5,6-dimethylbenzimidazole. Nicotinate D-ribonucleotide + Dimethylbenzimidazole <=> Nicotinate + N1-(5-Phospho-alpha-D-ribosyl)-5,6-dimethylbenzimidazole + H+ (R04148, EC 2.4.2.21). Catalysed by nicotinate-nucleotide--dimethylbenzimidazole phosphoribosyltransferase: Caul_2047, Caul_2742.
7. N1-(5-Phospho-alpha-D-ribosyl)-5,6-dimethylbenzimidazole => alpha-Ribazole. Reaction R04594. No gene is listed for this step.
8. Adenosine-GDP-cobinamide + alpha-Ribazole => Cobamide coenzyme. Cobamide coenzyme + GMP <=> Adenosine-GDP-cobinamide + alpha-Ribazole (R05223, EC 2.7.8.26). Catalysed by adenosylcobinamide-GDP ribazoletransferase: Caul_2743.

[Siroheme biosynthesis, glutamyl-tRNA => siroheme (module M00846, partly present)]
1. L-Glutamyl-tRNA(Glu) => (S)-4-Amino-5-oxopentanoate. Reaction R04109. No gene is listed for this step.
2. (S)-4-Amino-5-oxopentanoate => 5-Aminolevulinate. Reaction R02272 (Caul_3953), as in step 3 of module M00121.
3. 5-Aminolevulinate => Porphobilinogen. Reaction R00036 (Caul_3057), as in step 4 of module M00121.
4. Porphobilinogen => Hydroxymethylbilane. Reaction R00084 (Caul_0118), as in step 5 of module M00121.
5. Hydroxymethylbilane => Uroporphyrinogen III. Reaction R03165 (Caul_0119), as in step 6 of module M00121.
6. Uroporphyrinogen III => Precorrin 2. 2 S-Adenosyl-L-methionine + Uroporphyrinogen III <=> 2 S-Adenosyl-L-homocysteine + Precorrin 2 (R03194, EC 2.1.1.107). Catalysed by uroporphyrin-III C-methyltransferase: Caul_2953, Caul_3269.
7. Precorrin 2 => Sirohydrochlorin. Precorrin 2 + NAD+ <=> Sirohydrochlorin + NADH + H+ (R03947, EC 1.3.1.76). Catalysed by precorrin-2 dehydrogenase: Caul_0048.
8. Sirohydrochlorin => Siroheme. Reaction R02864. No gene is listed for this step.

[Further reactions]
- Hydrogenobyrinate a,c diamide => Cob(II)yrinate a,c diamide. Hydrogenobyrinate a,c diamide + Cobalt ion + ATP + H2O <=> Cob(II)yrinate a,c diamide + Orthophosphate + ADP + H+ (R05227, EC 6.6.1.2). Catalysed by cobaltochelatase CobS: Caul_0711; cobaltochelatase CobT: Caul_4144.
- Coproporphyrin III => Fe-coproporphyrin III. Fe-coproporphyrin III + 2 H+ <=> Coproporphyrin III + Fe2+ (R11329, EC 4.99.1.9). Catalysed by protoporphyrin/coproporphyrin ferrochelatase: Caul_5017.
- Glycine => 5-Aminolevulinate. Succinyl-CoA + Glycine <=> 5-Aminolevulinate + CoA + CO2 (R00830, EC 2.3.1.37). Catalysed by 5-aminolevulinate synthase: Caul_3049.
- Cob(I)yrinate a,c diamide => Adenosyl cobyrinate a,c diamide. Cob(I)yrinate a,c diamide + ATP <=> Adenosyl cobyrinate a,c diamide + Triphosphate (R05220, EC 2.5.1.17). Catalysed by cob(I)alamin adenosyltransferase: Caul_1049; cob(I)alamin adenosyltransferase: Caul_2737.
- Uroporphyrinogen I => Coproporphyrinogen I. Uroporphyrinogen I <=> Coproporphyrinogen I + 4 CO2 (R04972, EC 4.1.1.37). Catalysed by uroporphyrinogen decarboxylase: Caul_5016.
- Fe2+ => Fe3+. Oxygen + 4 Fe2+ + 4 H+ <=> 4 Fe3+ + 2 H2O (R00078, EC 1.16.3.1). Catalysed by bacterioferritin: Caul_0752.
- Heme => Heme O. Heme + H2O + trans,trans-Farnesyl diphosphate <=> Heme O + Diphosphate (R07411, EC 2.5.1.141). Catalysed by heme o synthase: Caul_4504.
- Heme O => Heme A. Heme O + H2O + 2 Acceptor <=> Heme A + 2 Reduced acceptor (R07412, EC 1.17.99.9). Catalysed by heme a synthase: Caul_3028.
- Cob(I)alamin => Cobamide coenzyme. ATP + Cob(I)alamin <=> Triphosphate + Cobamide coenzyme (R01492, EC 2.5.1.17). Catalysed by cob(I)alamin adenosyltransferase: Caul_1049; cob(I)alamin adenosyltransferase: Caul_2737.
- Cobinamide => Adenosyl cobinamide. ATP + Cobinamide <=> Triphosphate + Adenosyl cobinamide (R07268, EC 2.5.1.17). Catalysed by cob(I)alamin adenosyltransferase: Caul_1049; cob(I)alamin adenosyltransferase: Caul_2737.
